# Pyruvate metabolism - Pseudothermotoga lettingae
KEGG pathway tle00620
Organism: Pseudothermotoga lettingae (Prokaryotes > Bacteria > Thermotogota > Pseudothermotoga)
Projected from a reference pathway through KEGG orthologs, so not all of it need apply to this organism.
Class: Metabolism > Carbohydrate metabolism

Phosphate acetyltransferase-acetate kinase pathway, acetyl-CoA => acetate (module M00579, complete in this genome):
(1) Acetyl-CoA <=> Acetyl phosphate. Acetyl-CoA + Orthophosphate <=> CoA + Acetyl phosphate (R00230, EC 2.3.1.8). Catalysed by putative phosphotransacetylase: Tlet_1595.
(2) Acetyl phosphate <=> Acetate. ATP + Acetate <=> ADP + Acetyl phosphate (R00315, EC 2.7.2.1). Catalysed by acetate kinase: Tlet_0293.

Further reactions:
* Pyruvate <=> Acetyl-CoA. 2 Reduced ferredoxin + Acetyl-CoA + CO2 + 2 H+ <=> 2 Oxidized ferredoxin + Pyruvate + CoA (R01196, EC 1.2.7.1, 1.2.7.11). Catalysed by pyruvate ferredoxin oxidoreductase alpha subunit: Tlet_1775; pyruvate ferredoxin oxidoreductase beta subunit: Tlet_1774; pyruvate ferredoxin oxidoreductase delta subunit: Tlet_1776; pyruvate ferredoxin oxidoreductase gamma subunit: Tlet_1777; 2-oxoglutarate/2-oxoacid ferredoxin oxidoreductase subunit alpha: Tlet_0570, Tlet_0922, Tlet_1760; 2-oxoglutarate/2-oxoacid ferredoxin oxidoreductase subunit beta: Tlet_0569, Tlet_0750, Tlet_1759.
* Enzyme N6-(dihydrolipoyl)lysine <=> Enzyme N6-(lipoyl)lysine. Enzyme N6-(dihydrolipoyl)lysine + NAD+ <=> Enzyme N6-(lipoyl)lysine + NADH + H+ (R07618, EC 1.8.1.4). Catalysed by dihydrolipoyl dehydrogenase: Tlet_0312.
* Pyruvate <=> Phosphoenolpyruvate. ATP + Pyruvate + Orthophosphate <=> AMP + Phosphoenolpyruvate + Diphosphate (R00206, EC 2.7.9.1). Catalysed by pyruvate, orthophosphate dikinase: Tlet_1413.
* Phosphoenolpyruvate => Pyruvate. ATP + Pyruvate <=> ADP + Phosphoenolpyruvate (R00200, EC 2.7.1.40). Catalysed by pyruvate kinase: Tlet_1962.
* Acetyl phosphate => Acetate. Acetyl phosphate + H2O <=> Acetate + Orthophosphate (R00317, EC 3.6.1.7). Catalysed by acylphosphatase: Tlet_0465.
* Acetyl-CoA => Acetoacetyl-CoA. 2 Acetyl-CoA <=> CoA + Acetoacetyl-CoA (R00238, EC 2.3.1.9). Catalysed by acetyl-CoA C-acetyltransferase: Tlet_1557.
* (S)-Malate <=> Pyruvate. (S)-Malate + NAD+ <=> Pyruvate + CO2 + NADH + H+ (R00214, EC 1.1.1.38). Catalysed by malate dehydrogenase (oxaloacetate-decarboxylating): Tlet_0836.
* Phosphoenolpyruvate => Pyruvate. Nucleoside triphosphate + Pyruvate <=> NDP + Phosphoenolpyruvate (R02320, EC 2.7.1.40). Catalysed by pyruvate kinase: Tlet_1962.
* Oxaloacetate => Pyruvate. Oxaloacetate + 2 Sodium cation <=> Pyruvate + CO2 + 2 Sodium cation (R12212, EC 7.2.4.2). Catalysed by oxaloacetate decarboxylase (Na+ extruding) subunit alpha: Tlet_0266; carboxybiotin decarboxylase: Tlet_0920.
* (S)-Malate <=> Fumarate. (S)-Malate <=> Fumarate + H2O (R01082, EC 4.2.1.2). Catalysed by fumarate hydratase subunit alpha: Tlet_0918; fumarate hydratase subunit beta: Tlet_0917.
* (S)-Lactate <=> Pyruvate. (S)-Lactate + NAD+ <=> Pyruvate + NADH + H+ (R00703, EC 1.1.1.27). Catalysed by L-lactate dehydrogenase: Tlet_1246.
* (R)-S-Lactoylglutathione => (R)-Lactate. (R)-S-Lactoylglutathione + H2O <=> Glutathione + (R)-Lactate (R01736, EC 3.1.2.6). Catalysed by hydroxyacylglutathione hydrolase: Tlet_0536.

Compounds on the reference map, across all species:
Pyruvate; Acetyl-CoA; Acetate; Oxaloacetate; Succinate; Formate; Thiamin diphosphate; Phosphoenolpyruvate; Malonyl-CoA; Acetaldehyde; Fumarate; (S)-Malate; (S)-Lactate; Acetyl phosphate; (R)-Lactate; Acetoacetyl-CoA; (S)-Lactaldehyde; Ethanol; Methylglyoxal; (R)-Lactaldehyde; (R)-2-Hydroxybutane-1,2,4-tricarboxylate; (R)-2-Ethylmalate; alpha-Isopropylmalate; Acetylenedicarboxylate; (R)-S-Lactoylglutathione; 2-Hydroxyethylenedicarboxylate; 2-(alpha-Hydroxyethyl)thiamine diphosphate; Acetyl adenylate; 2-Propylmalate; Enzyme N6-(lipoyl)lysine; Enzyme N6-(dihydrolipoyl)lysine; [Dihydrolipoyllysine-residue acetyltransferase] S-acetyldihydrolipoyllysine

Modules complete in this genome:
* Phosphate acetyltransferase-acetate kinase pathway, acetyl-CoA => acetate (M00579)
* Pyruvate oxidation, pyruvate => acetyl-CoA (M00307)

Related pathways:
* Glycolysis / Gluconeogenesis; Citrate cycle (TCA cycle); Fatty acid biosynthesis; Alanine, aspartate and glutamate metabolism; Glycine, serine and threonine metabolism; Valine, leucine and isoleucine biosynthesis; Lysine biosynthesis; Glyoxylate and dicarboxylate metabolism; Propanoate metabolism; Butanoate metabolism; Nicotinate and nicotinamide metabolism
